Organism: Basilea psittacipulmonis DSM 24701. Proteins placed by automatic annotation (unreviewed entries).

Member: enoyl-[acyl-carrier-protein] reductase (NADH) (EC 1.3.1.9). Genes: IX83_06795 (A0A077DEB7)
  a 2,3-saturated acyl-[ACP] + NAD(+) = a (2E)-enoyl-[ACP] + NADH + H(+) [RHEA:10240]
Member: beta-ketoacyl-[acyl-carrier-protein] synthase III (EC 2.3.1.180). Genes: fabH (IX83_08035, A0A077DGI8)
  malonyl-[ACP] + acetyl-CoA + H(+) = 3-oxobutanoyl-[ACP] + CO2 + CoA [RHEA:12080]
Member: 3-oxoacyl-[acyl-carrier-protein] reductase (EC 1.1.1.100). Genes: fabG (IX83_08025, A0A077DEU8)
  a (3R)-hydroxyacyl-[ACP] + NADP(+) = a 3-oxoacyl-[ACP] + NADPH + H(+) [RHEA:17397]
Member: beta-ketoacyl-[acyl-carrier-protein] synthase I (EC 2.3.1.41); beta-ketoacyl-[acyl-carrier-protein] synthase II (EC 2.3.1.179). Genes: IX83_08015 (A0A077DIF0)
  a fatty acyl-[ACP] + malonyl-[ACP] + H(+) = a 3-oxoacyl-[ACP] + holo-[ACP] + CO2 [RHEA:22836]
  (9Z)-hexadecenoyl-[ACP] + malonyl-[ACP] + H(+) = 3-oxo-(11Z)-octadecenoyl-[ACP] + holo-[ACP] + CO2 [RHEA:55040]
Other members. Genes: IX83_02285 (A0A077DGM8), acpP (IX83_08020, A0A077DJL9)

Pathway: fatty acid biosynthesis (lipid metabolism) in Basilea psittacipulmonis DSM 24701.
